A KEGG organism pathway
Organism: Eulemur rufifrons (Bennett's brown lemur) (Eukaryotes > Animals > Mammals > Primates)
The steps and any description are KEGG's general ones. This genome's genes are matched to them by orthology.
Only part of this genome's gene assignments is listed here.

Interactions and regulation (reference wiring, genes placed by orthology)
CRK/CRKL binds RAPGEF1.
RAPGEF1 activates RAP1B.
RAP1B activates BRAF.
BRAF activates MAP2K1/MAP2K2.
MAP2K1/MAP2K2 activates MAPK3/MAPK1 by phosphorylation.
MAPK3/MAPK1 activates RPS6KA3 group (RPS6KA3, RPS6KA6, RPS6KA1, RPS6KA2) by phosphorylation.
MAPK3/MAPK1 inhibits HRAS/KRAS/NRAS by phosphorylation.
HRAS/KRAS/NRAS activates RAF1/BRAF and PIK3R2 group (PIK3R2, PIK3R1, PIK3CA, PIK3CB, PIK3CD, 138390622 [PIK3R1_2_3]).
HRAS/KRAS/NRAS indirectly activates MAP3K3.
HRAS/KRAS/NRAS indirectly activates MAPK13 group (MAPK13, MAPK14, MAPK11, MAPK12) by phosphorylation.
RAF1/BRAF activates MAP2K1/MAP2K2 by phosphorylation.
MAPK13 group activates MAPKAPK2 by phosphorylation.
MAPKAPK2 activates ATF4/138376966 [ATF4].
ATF4/138376966 [ATF4] induces expression of BCL2.
PIK3R2 group activates AKT2/AKT3/AKT1 and PDPK1 via Phosphatidylinositol-3,4,5-trisphosphate.
PDPK1 activates AKT2/AKT3/AKT1.
AKT2/AKT3/AKT1 indirectly phosphorylates NFKBIB/NFKBIA.
AKT2/AKT3/AKT1 inhibits FOXO3, BAD and GSK3B by phosphorylation.
FOXO3 induces expression of FASLG.
NFKBIB/NFKBIA dissociates from NFKB1/RELA.
RPS6KA3 group activates ATF4/138376966 [ATF4] by phosphorylation.
RPS6KA3 group inhibits HRAS/KRAS/NRAS by phosphorylation.
MAPK7 activates RPS6KA3 group by phosphorylation.
NGF activates NTRK1 and NGFR by binding.
NTRK1 activates SH2B2, SH2B1/SH2B3, SHC1 group (SHC1, SHC2, SHC3, SHC4) and IRS1 by phosphorylation.
NTRK1 binds GRB2, ABL1 and MATK.
NTRK1 activates PLCG1/PLCG2.
SH2B1/SH2B3 binds GRB2.
GRB2 binds SOS2/SOS1 and PTPN11.
PTPN11 binds PIK3R2 group.
SOS2/SOS1 activates HRAS/KRAS/NRAS.
SH2B2 binds GRB2.
IRS1 activates PIK3R2 group.
SHC1 group binds GAB1 and GRB2.
GAB1 binds PIK3R2 group.
PLCG1/PLCG2 activates PRKCD via Diacylglycerol.
PRKCD activates MAP2K1/MAP2K2.
NGFR binds ARHGDIA/ARHGDIG/ARHGDIB, PRDM4, MAGED1, TRAF6, RIPK2, IRAK1 group (IRAK1, IRAK2, IRAK3, IRAK4) and SORT1.
NGFR inhibits RHOA/138383971 [RHOA].
NGFR activates CDC42 and RAC1.
NGFR inhibits PIK3R2 group via N-Acylsphingosine.
ARHGDIA/ARHGDIG/ARHGDIB activates RHOA/138383971 [RHOA].
TRAF6 activates MAPK8/MAPK9/MAPK10.
MAPK8/MAPK9/MAPK10 activates JUN and TP53.
TP53 activates BAX.
RAC1 activates MAP3K5.
MAP3K5 activates MAP2K7.
MAP2K7 activates MAPK8/MAPK9/MAPK10.
CDC42 activates MAP3K5.
BDNF activates NTRK2 and NGFR by binding.
NTRK2 activates SH2B2, SH2B1/SH2B3, SHC1 group and IRS1 by phosphorylation.
NTRK2 binds GRB2, ABL1 and MATK.
NTRK2 activates PLCG1/PLCG2.
NTF4 activates NTRK2 and NGFR by binding.
NTF3 activates NTRK1, NTRK2, NTRK3 and NGFR by binding.
NTRK3 activates SH2B2, SH2B1/SH2B3, SHC1 group and IRS1 by phosphorylation.
NTRK3 binds GRB2, ABL1 and MATK.
NTRK3 activates PLCG1/PLCG2.
CAMK2D group (CAMK2D, CAMK2G, CAMK2B, CAMK2A, CAMK4) indirectly activates ATF4/138376966 [ATF4].
TP73 inhibits TP53.
The complex of IRAK1 group + TRAF6 indirectly activates IKBKB.
IKBKB phosphorylates NFKBIB/NFKBIA.

Genes
PIK3CA (138386476): phosphatidylinositol-4,5-bisphosphate 3-kinase catalytic subunit alpha/beta/delta [K00922; EC 2.7.1.153]
PIK3CB (138386643): phosphatidylinositol-4,5-bisphosphate 3-kinase catalytic subunit alpha/beta/delta [K00922; EC 2.7.1.153]
PIK3CD (138390436): phosphatidylinositol-4,5-bisphosphate 3-kinase catalytic subunit alpha/beta/delta [K00922; EC 2.7.1.153]
PLCG1 (138401153): phosphatidylinositol phospholipase C, gamma-1 [K01116; EC 3.1.4.11]
BAD (138385370): Bcl-2-antagonist of cell death [K02158]
BAX (138374713): apoptosis regulator BAX [K02159]
BCL2 (138383246): apoptosis regulator Bcl-2 [K02161]
NFKB1 (138394013): nuclear factor NF-kappa-B p105 subunit [K02580]
NFKBIB (138374340): NF-kappa-B inhibitor beta [K02581]
NGF (138390098): nerve growth factor, beta [K02582]
NGFR (138391480): tumor necrosis factor receptor superfamily member 16 [K02583]
PIK3R2 (138388382): phosphoinositide-3-kinase regulatory subunit alpha/beta/delta [K02649]
138390622: phosphoinositide-3-kinase regulatory subunit alpha/beta/delta [K02649]
PIK3R1 (138398271): phosphoinositide-3-kinase regulatory subunit alpha/beta/delta [K02649]
HRAS (138384729): GTPase HRas [K02833]
GSK3B (138387912): glycogen synthase kinase 3 beta [K03083; EC 2.7.11.26]
SOS2 (138394642): son of sevenless [K03099]
SOS1 (138399764): son of sevenless [K03099]
TRAF6 (138384344): TNF receptor-associated factor 6 [K03175; EC 2.3.2.27]
NTRK1 (138389900): neurotrophic tyrosine kinase receptor type 1 [K03176; EC 2.7.10.1]
BDNF (138384309): brain-derived neurotrophic factor [K04355]
NTF3 (138396990): neurotrophin 3 [K04356]
NTRK2 (138387180): neurotrophic tyrosine kinase receptor type 2 [K04360; EC 2.7.10.1]
GRB2 (138392224): growth factor receptor-bound protein 2 [K04364]
BRAF (138377615): B-Raf proto-oncogene serine/threonine-protein kinase [K04365; EC 2.7.11.1]
RAF1 (138392974): RAF proto-oncogene serine/threonine-protein kinase [K04366; EC 2.7.11.1]
MAP2K1 (138392142): mitogen-activated protein kinase kinase 1 [K04368; EC 2.7.12.2]
MAP2K2 (138390757): mitogen-activated protein kinase kinase 2 [K04369; EC 2.7.12.2]
MAPK3 (138394041): mitogen-activated protein kinase 1/3 [K04371; EC 2.7.11.24]
MAPK1 (138401920): mitogen-activated protein kinase 1/3 [K04371; EC 2.7.11.24]
RPS6KA3 (138378742): ribosomal protein S6 kinase alpha-1/2/3/6 [K04373; EC 2.7.11.1]
RPS6KA6 (138379078): ribosomal protein S6 kinase alpha-1/2/3/6 [K04373; EC 2.7.11.1]
RPS6KA1 (138390530): ribosomal protein S6 kinase alpha-1/2/3/6 [K04373; EC 2.7.11.1]
RPS6KA2 (138395196): ribosomal protein S6 kinase alpha-1/2/3/6 [K04373; EC 2.7.11.1]
138376966: cyclic AMP-dependent transcription factor ATF-4 [K04374]
ATF4 (138396412): cyclic AMP-dependent transcription factor ATF-4 [K04374]
FASLG (138389766): tumor necrosis factor ligand superfamily member 6 [K04389]
RAC1 (138394525): Ras-related C3 botulinum toxin substrate 1 [K04392]
CDC42 (138389216): cell division control protein 42 [K04393]
MAP3K3 (138392191): mitogen-activated protein kinase kinase kinase 3 [K04421; EC 2.7.11.25]
MAP3K5 (138395142): mitogen-activated protein kinase kinase kinase 5 [K04426; EC 2.7.11.25]
MAP2K7 (138390344): mitogen-activated protein kinase kinase 7 [K04431; EC 2.7.12.2]
CRK (138392615): C-crk adapter molecule crk [K04438]
CRKL (138401670): C-crk adapter molecule crk [K04438]
MAPK8 (138375976): mitogen-activated protein kinase 8/9/10 (c-Jun N-terminal kinase) [K04440; EC 2.7.11.24]
MAPK9 (138383512): mitogen-activated protein kinase 8/9/10 (c-Jun N-terminal kinase) [K04440; EC 2.7.11.24]
MAPK10 (138393970): mitogen-activated protein kinase 8/9/10 (c-Jun N-terminal kinase) [K04440; EC 2.7.11.24]
MAPK13 (138395244): p38 MAP kinase [K04441; EC 2.7.11.24]
MAPK14 (138395533): p38 MAP kinase [K04441; EC 2.7.11.24]
MAPK11 (138396253): p38 MAP kinase [K04441; EC 2.7.11.24]
MAPK12 (138397578): p38 MAP kinase [K04441; EC 2.7.11.24]
MAPKAPK2 (138375558): mitogen-activated protein kinase-activated protein kinase 2 [K04443; EC 2.7.11.1]
JUN (138389557): transcription factor AP-1 [K04448]
TP53 (138391902): tumor protein p53 [K04451]
AKT2 (138374757): RAC serine/threonine-protein kinase [K04456; EC 2.7.11.1]
AKT3 (138393399): RAC serine/threonine-protein kinase [K04456; EC 2.7.11.1]
AKT1 (138396936): RAC serine/threonine-protein kinase [K04456; EC 2.7.11.1]
MAPK7 (138391850): mitogen-activated protein kinase 7 [K04464; EC 2.7.11.24]
PSEN1 (138395639): presenilin 1 [K04505; EC 3.4.23.-]
138383971: Ras homolog gene family, member A [K04513]
RHOA (138388160): Ras homolog gene family, member A [K04513]
CAMK2D (138375514): calcium/calmodulin-dependent protein kinase (CaM kinase) II [K04515; EC 2.7.11.17]
CAMK2G (138376203): calcium/calmodulin-dependent protein kinase (CaM kinase) II [K04515; EC 2.7.11.17]
CAMK2B (138377307): calcium/calmodulin-dependent protein kinase (CaM kinase) II [K04515; EC 2.7.11.17]
CAMK2A (138393213): calcium/calmodulin-dependent protein kinase (CaM kinase) II [K04515; EC 2.7.11.17]
PSEN2 (138393389): presenilin 2 [K04522; EC 3.4.23.-]
IRAK1 (138377827): interleukin-1 receptor-associated kinase 1 [K04730; EC 2.7.11.1]
IRAK2 (138388279): interleukin-1 receptor-associated kinase 2 [K04731; EC 2.7.11.1]
IRAK3 (138397047): interleukin-1 receptor-associated kinase 3 [K04732; EC 2.7.11.1]
IRAK4 (138396592): interleukin-1 receptor-associated kinase 4 [K04733; EC 2.7.11.1]
NFKBIA (138378882): NF-kappa-B inhibitor alpha [K04734]
RELA (138385332): transcription factor p65 [K04735]
NTRK3 (138381480): neurotrophic tyrosine kinase, receptor type 3 [K05101; EC 2.7.10.1]
PLCG2 (138402189): phosphatidylinositol phospholipase C, gamma-2 [K05859; EC 3.1.4.11]
CAMK4 (138398291): calcium/calmodulin-dependent protein kinase IV [K05869; EC 2.7.11.17]
PRKCD (138386936): novel protein kinase C delta type [K06068; EC 2.7.11.13]
PDPK1 (138394731): 3-phosphoinositide dependent protein kinase-1 [K06276; EC 2.7.11.1]
RAPGEF1 (138388538): Rap guanine nucleotide exchange factor 1 [K06277]
SHC1 (138390807): SHC-transforming protein 1 [K06279]
ABL1 (138388530): abelson tyrosine-protein kinase 1 [K06619; EC 2.7.10.2]
YWHAE (138391987): 14-3-3 protein epsilon [K06630]
SH2B2 (138394134): SH2B adapter protein 2 [K07193]
IKBKB (138393648): inhibitor of nuclear factor kappa-B kinase subunit beta [K07209; EC 2.7.11.10]
PTPN11 (138401445): tyrosine-protein phosphatase non-receptor type 11 [K07293; EC 3.1.3.48]
KRAS (138397627): GTPase KRas [K07827]
NRAS (138390105): GTPase NRas [K07828]
RAP1B (138396509): Ras-related protein Rap-1B [K07836]
RIPK2 (138381766): receptor-interacting serine/threonine-protein kinase 2 [K08846; EC 2.7.11.1]
MATK (138401855): megakaryocyte-associated tyrosine kinase [K08888; EC 2.7.10.2]
FOXO3 (138395530): forkhead box protein O3 [K09408]
GAB1 (138398676): GRB2-associated-binding protein 1 [K09593]
TP73 (138389105): tumor protein p73 [K10148]
SORT1 (138390905): sortilin [K12388]
NTF4 (138374714): neurotrophin 4 [K12457]
SH2B1 (138394592): SH2B adaptor protein 1/3 [K12459]
SH2B3 (138401744): SH2B adaptor protein 1/3 [K12459]
ARHGDIA (138391808): Rho GDP-dissociation inhibitor [K12462]
ARHGDIG (138394787): Rho GDP-dissociation inhibitor [K12462]
ARHGDIB (138396651): Rho GDP-dissociation inhibitor [K12462]
PRDM4 (138396431): PR domain zinc finger protein 4 [K12463; EC 2.1.1.-]
MAGED1 (138379085): melanoma-associated antigen D1 [K12464]
IRS1 (138387509): insulin receptor substrate 1 [K16172]
SHC2 (138374123): SHC-transforming protein 2 [K17447]
SHC3 (138387115): SHC-transforming protein 3 [K17448]
SHC4 (138376166): SHC-transforming protein 4 [K17449]

The pathway described above: Neurotrophin signaling pathway - Eulemur rufifrons (Bennett's brown lemur)
KEGG pathway eruf04722
Class: Organismal Systems > Nervous system
